Exchange and demand reactions in unclassified Alistipes (metagenomic species pangenome msp_1859)
Subsystem of Gut microbiome atlas model msp_1859, a genome-scale metabolic model of unclassified Alistipes (metagenomic species pangenome msp_1859). It holds 134 reactions.

Boundary reactions, boundary, both ways: Cl-; Cu2+; Mg; Ca2+; H2O; H2; Fe2+; fe3; L-Alanine; L-Arginine; L-Asparagine; L-Aspartate; L-Cysteine; L-Glutamate; L-Glutamine; L-Histidine; L-Isoleucine; L-Leucine; L-Lysine; L-Methionine; L-Phenylalanine; L-Threonine; L-Tryptophan; L-Tyrosine; L-Valine; Glycine; L-Proline; Mn2+; Co2+; Folate; H+; Zn2+; L-Serine.

Boundary reactions, boundary, closed by default: Sulfate; NH3; Nitrite; O2; Amylotriose; BIOT; Cytidine; D-Alanine; Deoxyguanosine; Deoxyinosine; Deoxyuridine; D-Serine; GLUM; Glycerol; GSH; Guanine; Homocysteine; L-Inositol; PPi; XAN; 5'-Deoxyadenosine; BET; Calomide; Cbl; Cys-Gly; Dulcose; Glycolaldehyde; Maltohexaose; Methanol; N-Acetyl-D-glucosamine; PM; Putrescine; Sorbitol; Spermidine; Taurine; Thiamin; TRHL; Oxidized glutathione; Adenine; Nicotinamide; 4-Hydroxybenzoate; D-Glutamate; N-Acetyl-D-mannosamine; Siroheme; Menaquinone 7; 2-Demethylmenaquinone 8; Menaquinone 8; Ubiquinone-8; ABEE; Neu5Ac; Nicotinamide ribonucleotide; 1,2-Diacyl-sn-glycerol dioctadecanoyl; Cholesterol; Oxalate; D-Mannitol; L-Fucose; Amylose; Melitose; H2O2; N2.

Boundary reactions, boundary, leaves the system: Biomass; D-Lactate; Ethanol; Formate; Propionate; CO2; Acetate; Succinate; H2S; Acetaldehyde; Choline; Acetoacetate; Fumarate; Isovaleric acid.

Boundary reactions, boundary, enters the system: Phosphate; D-Glucose; Adenosine; AMP; Deoxyadenosine; Deoxycytidine; D-Ribose; Heme; HYXN; Inosine; LACT; Maltose; Niacin; Pyridoxal; Riboflavin; Sucrose; Thyminose; Uracil; Uridine; PAN; D-Fructose; D-Mannose; L-Rhamnose; beta D-Galactose; Starch; Melibiose; Sulfite.